Organism: Pan troglodytes

Ligands in cell-cell communication lists:
MDK: listed by ConnectomeDB2025; inferred from the human pair; PMID 36178190
PTN: listed by ConnectomeDB2025; inferred from the human pair; PMID 36178190
TAFA2: listed by ConnectomeDB2025; inferred from the human pair; PMID 36178190
TAFA5: listed by ConnectomeDB2025; inferred from the human pair; PMID 36178190

Receptor: RNF167